Organism: Chryseobacterium panacisoli. Proteins placed by automatic annotation (unreviewed entries).

Sub-pathway: 7,8-diaminononanoate from 8-amino-7-oxononanoate (SAM route)
Step 1 of 1: adenosylmethionine--8-amino-7-oxononanoate transaminase (EC 2.6.1.62). Genes: bioA (FW781_01330, A0A5D8ZUM4)
  (8S)-8-amino-7-oxononanoate + S-adenosyl-L-methionine = S-adenosyl-4-methylsulfanyl-2-oxobutanoate + (7R,8S)-7,8-diammoniononanoate [RHEA:16861]

Sub-pathway: biotin from 7,8-diaminononanoate
Step 1 of 2: dethiobiotin synthase (EC 6.3.3.3). Genes: bioD (FW781_01320, A0A5D8ZW58)
  (7R,8S)-7,8-diammoniononanoate + CO2 + ATP = (4R,5S)-dethiobiotin + ADP + phosphate + 3 H(+) [RHEA:15805]
Step 2 of 2: biotin synthase (EC 2.8.1.6). Genes: bioB (FW781_01325, A0A5D8ZVM8)
  (4R,5S)-dethiobiotin + (sulfur carrier)-SH + 2 reduced [2Fe-2S]-[ferredoxin] + 2 S-adenosyl-L-methionine = (sulfur carrier)-H + biotin + 2 5'-deoxyadenosine + 2 L-methionine + 2 oxidized [2Fe-2S]-[ferredoxin] [RHEA:22060]

Pathway: biotin biosynthesis (cofactor biosynthesis) in Chryseobacterium panacisoli.
